superpathway of phylloquinol biosynthesis

Organism: Humulus lupulus
Source: HopCyc enzyme list, placed on PMN pathways by enzyme name (computationally predicted pathway/genome database)

Identifier: PWY-5863
Synonyms: superpathway of phylloquinone biosynthesis
Pathway class: Phylloquinol Biosynthesis
Sub-pathways: geranylgeranyl diphosphate biosynthesis; phytyl diphosphate biosynthesis; 2-carboxy-1,4-naphthoquinol biosynthesis; phylloquinol biosynthesis
Linked pathways: (2E,6E)-farnesyl diphosphate -> trans, trans-farnesyl diphosphate biosynthesis; chorismate -> chorismate biosynthesis I

Summary (from the reference record of this pathway):
General Background: Phylloquinone (vitamin K1, 2-methyl-3-phytyl-1,4-naphthoquinone) acts as the electron transfer cofactor A1 of photosystem I (PS I) in higher plants and cyanobacteria. In non-photosynthetic microbes the very similar compound a menaquinone plays an essential role in several anaerobic electron transport systems [PMID 8626063]. The chemical structure of menaquinone (vitamin K2) exhibits a partly unsaturated side chain consisting most often 7 prenyl units, whereas phylloquinone consists of a mostly saturated phytyl side chain of 4 units [PMID 15686525]. The biosynthesis of phylloquinone was studied in detail in the cyanobacterium Synechocystis sp. PCC 6803 and the genes encoding enzymes of this pathway were identified by comparison with genes encoding enzymes of the menaquinone biosynthetic pathway in Escherichia coli (see menaquinol-8 biosynthesis) [PMID 8626063]. With the isolation and functional confirmation of the homolog genes in Synechocystis encoding for MONOMER-13822, MONOMER-13896 [PMID 10722690], demethylphylloquinol methyltransferase [PMID 11772039], MONOMER-13897 and O-succinylbenzoate synthase, most of the enzymatic steps of the phylloquinone bisoynthesis have been determined and proven to be highly identical with those in the menaquinone biosynthesis. The biosynthesis of certain components of the multienzyme complex PS I (such as phylloquinone) in cyanobacteria and plants have been found to follow analogous routes, including corresponding enzymatic activities, reflecting the phylogenetic origin of PS I in photosynthetic microbes. About this Pathway: The enzymatic steps involved in the biosynthesis of phylloquinone in cyanobacteria and plants are almost identical to the biosynthetic route leading to the microbial complement menaquinone. The discernible step between phylloquinone and menaquinone biosynthesis is the prenylation of 1,4-dihydroxy-2-naphthoate (DHNA). The DHNA phytyltransferase catalyzes the attachment of a C-20 phytyl side chain leading to demethylphylloquinone [PMID 15686525], whereas microbial DHNA prenyltransferases attache a multiprenyl side chain, forming demethylmenaquinones. The length of the side chain varies among different species. It has been found that phylloquinone is not absolutely required for efficient electron transfer in PS I [PMID 10722690]. At least in Synechocystis sp. PCC 6803, benzoquinones such as plastoquinone-9, which usually act as secondary electron acceptors in PS II [PMID 11470786, 15681848], can efficiently replace phylloquinone in the A1-site of PS I as a one-electron cofactor. However, as shown in both Arabidopsis and Synechocystis sp. PCC 6803 mutants, the deficiency of phylloquinone causes distortions in the thylakoid structure of chloroplasts, decreases the content of PS I, and affects the functionality of PS II [PMID 15686525].

Reactions in order:
[geranylgeranyl diphosphate biosynthesis]
1. (2E,6E)-farnesyl diphosphate + 3-methylbut-3-en-1-yl diphosphate => geranylgeranyl diphosphate + diphosphate (EC 2.5.1.29; FARNESYLTRANSTRANSFERASE-RXN)
   enzyme: geranylgeranyl diphosphate synthase, encoded by 001483F.G7, 004618F.G10, 001772F.G24, 002454F.G4, 009123F.G4, 001483F.G4, 002790F.G5, 006148F.G3
[phytyl diphosphate biosynthesis]
2. geranylgeranyl diphosphate + NADPH + H+ => dihydrogeranylgeranyl diphosphate + NADP+ (EC 1.3.1; RXN-7658)
   enzyme: geranylgeranyl diphosphate reductase, encoded by 002298F.G9, 004646F.G6, 007515F.G5, 000412F.G47
3. dihydrogeranylgeranyl diphosphate + NADPH + H+ => tetrahydrogeranylgeranyl diphosphate + NADP+ (EC 1.3.1; RXN-7659)
   enzyme: dihydrogeranylgeranyl diphosphate reductase, encoded by 002298F.G9, 004646F.G6, 007515F.G5, 000412F.G47
4. tetrahydrogeranylgeranyl diphosphate + NADPH + H+ => phytyl diphosphate + NADP+ (EC 1.3.1; RXN-7660)
   enzyme: tetrahydrogeranylgeranyl diphosphate reductase, encoded by 002298F.G9, 004646F.G6, 007515F.G5, 000412F.G47
[2-carboxy-1,4-naphthoquinol biosynthesis]
5. chorismate => isochorismate (EC 5.4.4.2; ISOCHORSYN-RXN)
   enzyme: isochorismate synthase, encoded by 001434F.G14, 001074F.G14
6. H+ + isochorismate + 2-oxoglutarate => (1R,2S,5S,6S)-2-succinyl-5-enolpyruvyl-6-hydroxycyclohex-3-ene-1-carboxylate + CO2 (EC 2.2.1.9; 2.5.1.64-RXN)
   enzyme: 2-succinyl-5-enolpyruvyl-6-hydroxy-3-cyclohexene-1-carboxylate synthase, encoded by 004820F.G5, 004820F.G7, 003659F.G3, 004820F.G6, 003659F.G4
7. (1R,2S,5S,6S)-2-succinyl-5-enolpyruvyl-6-hydroxycyclohex-3-ene-1-carboxylate => (1R,6R)-6-hydroxy-2-succinylcyclohexa-2,4-diene-1-carboxylate + pyruvate (EC 4.2.99.20; RXN-9310)
   enzyme: (1R,6R)-2-succinyl-6-hydroxy-2,4-cyclohexadiene-1-carboxylate synthase, encoded by 004820F.G5, 004820F.G7, 003659F.G3, 004290F.G2, 000253F.G8, 004820F.G6, 003659F.G4
8. (1R,6R)-6-hydroxy-2-succinylcyclohexa-2,4-diene-1-carboxylate => 2-succinylbenzoate + H2O (EC 4.2.1.113; O-SUCCINYLBENZOATE-COA-SYN-RXN)
   enzyme: o-succinylbenzoate synthase, encoded by 004820F.G5, 004820F.G7, 003659F.G3, 004820F.G6, 003659F.G4
9. 2-succinylbenzoate + coenzyme A + ATP => 4-(2'-carboxyphenyl)-4-oxobutyryl-CoA + AMP + diphosphate (EC 6.2.1.26; O-SUCCINYLBENZOATE-COA-LIG-RXN)
   no enzyme is linked to this step in the database
10. H+ + 4-(2'-carboxyphenyl)-4-oxobutyryl-CoA => 1,4-dihydroxy-2-naphthoyl-CoA + H2O (EC 4.1.3.36; NAPHTHOATE-SYN-RXN)
   enzyme: 1,4-dihydroxy-2-naphthoyl-CoA synthase, encoded by 002197F.G20
11. 1,4-dihydroxy-2-naphthoyl-CoA + H2O => H+ + 1,4-dihydroxy-2-naphthoate + coenzyme A (EC 3.1.2.28; RXN-9311)
   enzyme: 1,4-dihydroxy-2-naphthoyl-CoA hydrolase, encoded by 004820F.G5, 004820F.G7, 000063F.G19, 003659F.G3, 004820F.G6, 003659F.G4
[phylloquinol biosynthesis]
12. 1,4-dihydroxy-2-naphthoate + an oxidized electron carrier => 2-carboxy-1,4-naphthoquinone + a reduced two electron carrier (RXN-17066)
   no enzyme is linked to this step in the database
13. 2-carboxy-1,4-naphthoquinone + phytyl diphosphate + H+ => demethylphylloquinone + diphosphate + CO2 (EC 2.5.1.130; RXN-7568)
   no enzyme is linked to this step in the database
14. demethylphylloquinone + NADPH + H+ => demethylphylloquinol + NADP+ (EC 1.6.5.12; RXN-17007)
   enzyme: demethylphylloquinone dehydrogenase, encoded by 000177F.G4, 005611F.G7, 006474F.G2
15. S-adenosyl-L-methionine + demethylphylloquinol => phylloquinol + S-adenosyl-L-homocysteine + H+ (EC 2.1.1.329; RXN-7569)
   enzyme: demethylphylloquinol methyltransferase, encoded by 003433F.G6, 008122F.G2, 005840F.G4, 000404F.G33

Genes (30): 001483F.G7, 004618F.G10, 001772F.G24, 002454F.G4, 009123F.G4, 001483F.G4, 002790F.G5, 006148F.G3, 002298F.G9, 004646F.G6, 007515F.G5, 000412F.G47, 001434F.G14, 001074F.G14, 004820F.G5, 004820F.G7, 003659F.G3, 004820F.G6, 003659F.G4, 004290F.G2, 000253F.G8, 002197F.G20, 000063F.G19, 000177F.G4, 005611F.G7, 006474F.G2, 003433F.G6, 008122F.G2, 005840F.G4, 000404F.G33
